A KEGG organism pathway
Organism: Anolis carolinensis (green anole) (Eukaryotes > Animals > Reptiles > Squamata)
The steps and any description are KEGG's general ones. This genome's genes are matched to them by orthology.

[Interactions and regulation (reference wiring, genes placed by orthology)]
trim25/100558661 [TRIM25] activates rigi by ubiquitination.
cyld group (cyld, 103278756 [CYLD], 103281743 [CYLD], 103282719 [CYLD]) inhibits rigi.
rnf125 inhibits rigi by ubiquitination.
isg15 binds rigi.
The complex of atg5 + atg12 binds rigi.
sike1 inhibits ikbke.
ddx3x binds tbk1.
pin1 binds irf3.
irf3 induces expression of 100562865 [IFNA]/103277687 [IFNA] and 103277686 [IFNK]/103277688 [IFNK]/103277689 [IFNK].
103281753 [ADAR] inhibits RNA.
dhx58 inhibits rigi.
dhx58 activates ifih1.
tkfc inhibits ifih1.
rnf125 inhibits ifih1 by ubiquitination.
tradd binds traf3, tank and the complex of fadd + ripk1.
traf3 binds tank.
otud5 inhibits traf3.
The complex of tank + azi2 + tbkbp1 activates ikbkg.
The complex of ikbke + tbk1 + ikbkg activates irf3 and irf7 by phosphorylation.
irf7 induces expression of 100562865 [IFNA]/103277687 [IFNA] and 103277686 [IFNK]/103277688 [IFNK]/103277689 [IFNK].
traf2/100566904 [TRAF2] activates map3k7.
map3k7 indirectly activates rela and mapk12 group (mapk12, mapk11, mapk13, mapk14).
rela induces expression of 100562865 [IFNA]/103277687 [IFNA], 103277686 [IFNK]/103277688 [IFNK]/103277689 [IFNK], 100563503 [IL8], 100561101 [TNF]/103278072 [TNF] and il12b/103282245 [IL12B].
fadd activates casp10.
casp10 indirectly activates the complex of chuk + ikbkb + ikbkg.
ikbkb phosphorylates nfkbib/nfkbia.
nfkbib/nfkbia dissociates from rela.
traf6 activates map3k1.
map3k1 indirectly activates rela, mapk10/mapk8/mapk9 and mapk12 group.

[Genes]
tkfc (100553788): triokinase and FMN cyclase [K00863; EC 2.7.1.28, 2.7.1.29, 4.6.1.15]
fadd (103279978): Fas associated via death domain [K02373]
nfkbib (100559564): NFKB inhibitor beta [K02581]
ripk1 (100556206): receptor interacting serine/threonine kinase 1 [K02861; EC 2.7.11.1]
100561101: tumor necrosis factor [K03156]
103278072: tumor necrosis factor [K03156]
tradd (100556836): TNFRSF1A associated via death domain [K03171]
traf2 (100561141): TNF receptor associated factor 2 [K03173; EC 2.3.2.27]
100566904: TNF receptor-associated factor 2 [K03173; EC 2.3.2.27]
traf3 (100555350): TNF receptor-associated factor 3 [K03174]
traf6 (100561211): TNF receptor associated factor 6 [K03175; EC 2.3.2.27]
casp10 (100564281): caspase 10 [K04400; EC 3.4.22.63]
map3k1 (100561745): mitogen-activated protein kinase kinase kinase 1 [K04416; EC 2.7.11.25]
map3k7 (100554725): mitogen-activated protein kinase kinase kinase 7 [K04427; EC 2.7.11.25]
mapk10 (100558211): mitogen-activated protein kinase 10 [K04440; EC 2.7.11.24]
mapk8 (100561907): mitogen-activated protein kinase 8 [K04440; EC 2.7.11.24]
mapk9 (100565814): mitogen-activated protein kinase 9 [K04440; EC 2.7.11.24]
mapk12 (100563538): mitogen-activated protein kinase 12 [K04441; EC 2.7.11.24]
mapk11 (100563731): mitogen-activated protein kinase 11 [K04441; EC 2.7.11.24]
mapk13 (100567479): mitogen-activated protein kinase 13 [K04441; EC 2.7.11.24]
mapk14 (100567676): mitogen-activated protein kinase 14 [K04441; EC 2.7.11.24]
chuk (100565922): conserved helix-loop-helix ubiquitous kinase [K04467; EC 2.7.11.10]
nfkbia (100554664): NFKB inhibitor alpha [K04734]
rela (100556163): RELA proto-oncogene, NF-kB subunit [K04735]
tbk1 (100553575): TANK binding kinase 1 [K05410; EC 2.7.11.10]
irf3 (100561376): interferon regulatory factor 3 [K05411]
100562865: interferon beta-like [K05414]
103277687: interferon beta-like [K05414]
il12b (103277860): interleukin 12B [K05425]
103282245: interleukin-12 subunit beta-like [K05425]
103277686: interferon kappa-like [K05441]
103277688: interferon kappa-like [K05441]
103277689: interferon kappa-like [K05441]
ikbkb (100551699): inhibitor of nuclear factor kappa B kinase subunit beta [K07209; EC 2.7.11.10]
ikbkg (100567119): inhibitor of nuclear factor kappa B kinase subunit gamma [K07210]
ikbke (100562496): inhibitor of nuclear factor kappa B kinase subunit epsilon [K07211; EC 2.7.11.10]
atg12 (100556912): autophagy related 12 [K08336]
atg5 (100560368): autophagy related 5 [K08339]
cyld (100559734): CYLD lysine 63 deubiquitinase [K08601; EC 3.4.19.12]
103278756: ubiquitin carboxyl-terminal hydrolase CYLD [K08601; EC 3.4.19.12]
103281743: ubiquitin carboxyl-terminal hydrolase CYLD [K08601; EC 3.4.19.12]
103282719: ubiquitin carboxyl-terminal hydrolase CYLD [K08601; EC 3.4.19.12]
irf7 (103278516): interferon regulatory factor 7 [K09447]
pin1 (100557901): peptidyl-prolyl cis-trans isomerase NIMA-interacting 1 [K09578; EC 5.2.1.8]
100563503: interleukin-8 [K10030]
100558661: tripartite motif-containing protein 25 [K10652; EC 2.3.2.27]
trim25 (100567794): tripartite motif-containing protein 25 [K10652; EC 2.3.2.27]
ddx3x (100555462): DEAD-box helicase 3, X-linked [K11594; EC 5.6.2.7]
isg15 (103280520): ubiquitin cross-reactive protein [K12159]
rnf125 (100564260): E3 ubiquitin-protein ligase RNF125 [K12170; EC 2.3.2.27]
rigi (100565793): ATP-dependent RNA helicase DDX58 [K12646; EC 5.6.2.6]
ifih1 (100553529): interferon-induced helicase C domain-containing protein 1 [K12647; EC 5.6.2.6]
dhx58 (100566102): ATP-dependent RNA helicase DHX58 [K12649; EC 5.6.2.6]
tank (100562175): TRAF family member associated NFKB activator [K12650]
azi2 (100553099): 5-azacytidine-induced protein 2 [K12651]
tbkbp1 (100557958): TANK-binding kinase 1-binding protein [K12652]
nlrx1 (100552099): NLR family member X1 [K12653]
sting1 (100564513): transmembrane protein 173 [K12654]
otud5 (100564214): OTU deubiquitinase 5 [K12655; EC 3.4.19.12]
sike1 (100552590): suppressor of IKK-epsilon [K12656]
103281753: double-stranded RNA-specific adenosine deaminase [K12968; EC 3.5.4.37]

Name of this pathway: RIG-I-like receptor signaling pathway - Anolis carolinensis (green anole)
KEGG pathway acs04622
Class: Organismal Systems > Immune system
